One carbon pool by folate - Archaeoglobus sulfaticallidus
KEGG pathway ast00670
Organism: Archaeoglobus sulfaticallidus (Prokaryotes > Archaea > Methanobacteriota > Archaeoglobus)
The steps and any description are KEGG's general ones. This genome's genes are matched to them by orthology.
Class: Metabolism > Metabolism of cofactors and vitamins

Reactions
- Tetrahydrofolate <=> 5,10-Methylenetetrahydrofolate. 5,10-Methylenetetrahydrofolate + Glycine + H2O <=> Tetrahydrofolate + L-Serine (R00945, EC 2.1.2.1). Catalysed by glycine hydroxymethyltransferase: Asulf_02083.
- 5,10-Methylenetetrahydrofolate <=> Dihydrofolate. dUMP + 5,10-Methylenetetrahydrofolate <=> Dihydrofolate + dTMP (R02101, EC 2.1.1.45). Catalysed by thymidylate synthase: Asulf_02132.
